Gluconeogenesis in Prevotella denticola CRIS 18C-A

Class: Carbohydrate biosynthesis. Proteins placed by automatic annotation (unreviewed entries).

Member: fructose-bisphosphatase (EC 3.1.3.11). Genes: fbp (HMPREF9303_0272, F0H5I5)
  beta-D-fructose 1,6-bisphosphate + H2O = beta-D-fructose 6-phosphate + phosphate [RHEA:11064]
Member: glucose-6-phosphate isomerase (EC 5.3.1.9). Genes: pgi (HMPREF9303_2041, F0H4U2)
  alpha-D-glucose 6-phosphate = beta-D-fructose 6-phosphate [RHEA:11816]
Member: triose-phosphate isomerase (EC 5.3.1.1). Genes: tpiA (HMPREF9303_0299, F0H5L2)
  D-glyceraldehyde 3-phosphate = dihydroxyacetone phosphate [RHEA:18585]
Member: phosphoenolpyruvate carboxykinase (ATP) (EC 4.1.1.49). Genes: pckA (HMPREF9303_2539, F0H8N9)
  oxaloacetate + ATP = phosphoenolpyruvate + ADP + CO2 [RHEA:18617]
